Organism: Persicimonas caeni. Proteins placed by automatic annotation (unreviewed entries).

Member: acetate kinase (EC 2.7.2.1). Genes: ackA (FIV42_10820, A0A4Y6PS92)
  acetate + ATP = acetyl phosphate + ADP [RHEA:11352]

Pathway: 1,2-propanediol degradation (polyol metabolism) in Persicimonas caeni.
